AGORA2 Enterococcus faecalis ERR2221313: CoA synthesis
Organism: Enterococcus faecalis ERR2221313
8 reactions and 9 genes.

reaction | equation | compartment | EC | gene rule | PMID
acyl-carrier protein synthase | apoprotein + CoA => acyl carrier protein + H+ + adenosine 3,5-bismonophosphate(4-) | cytosol | 2.7.8.7 | ERR2221313.contigs.RAST.CDS.1119 | -
2 dehydropantoate 2 reductase | 2-Dehydropantoate + H+ + NADPH <=> NADP+ + (R)-Pantoate | cytosol | 1.1.1.169 | ERR2221313.contigs.RAST.CDS.1023 or ERR2221313.contigs.RAST.CDS.1711 or ERR2221313.contigs.RAST.CDS.2681 | -
Pantothenate Kinase | ATP + (R)-Pantothenate => D-4-Phosphopantothenate + ADP + H+ | cytosol | 2.7.1.33 | ERR2221313.contigs.RAST.CDS.1948 | -
Phosphopantothenate-Cysteine Ligase | D-4-Phosphopantothenate + ATP + L-cysteine => N-((R)-4-Phosphopantothenoyl)-L-cysteine + AMP + H+ + Diphosphate | cytosol | 6.3.2.-, 6.3.2.5 | ERR2221313.contigs.RAST.CDS.1346 | -
Phosphopantothenoylcysteine Decarboxylase | N-((R)-4-Phosphopantothenoyl)-L-cysteine + H+ => CO2 + Pantetheine 4-phosphate | cytosol | 4.1.1.36 | ERR2221313.contigs.RAST.CDS.1346 and ERR2221313.contigs.RAST.CDS.1347 | -
Phosphopantetheine Adenylyltransferase (Ec 2.7.7.3) | ATP + H+ + Pantetheine 4-phosphate => Dephospho-CoA + Diphosphate | cytosol | - | ERR2221313.contigs.RAST.CDS.2687 | -
Dephospho Coenzyme A Kinase | ATP + Dephospho-CoA => ADP + CoA + H+ | cytosol | 2.7.1.24 | ERR2221313.contigs.RAST.CDS.1149 | -
(R)-4-Phosphopantothenate:L-Cysteine Ligase Ec:6.3.2.5 | D-4-Phosphopantothenate + CTP + L-cysteine => N-((R)-4-Phosphopantothenoyl)-L-cysteine + CMP + H+ + Diphosphate | cytosol | 6.3.2.5 | ERR2221313.contigs.RAST.CDS.1346 | -